Organism: Setaria viridis
Source: MapMan bin assignment (PLAZA 5.0)

Genes assigned to this bin (2):
- LOC117855060 (cell division control protein 6 homolog)
- Sevir.5G117800

MapMan bin: Cell cycle organisation > DNA replication > preinitiation > helicase loading factor (CDC6)
Identifier: 13.2.1.4
Parent bin: Cell cycle organisation > DNA replication > preinitiation
